Organism: Loxia leucoptera. Proteins placed by automatic annotation (unreviewed entries).

Member: gamma-glutamyltransferase (EC 2.3.2.2); glutathione gamma-glutamate hydrolase (EC 3.4.19.13). Genes: Ggt1 (LOXLEU_R12590, A0A7K9G6N7)
  an N-terminal (5-L-glutamyl)-[peptide] + an alpha-amino acid = 5-L-glutamyl amino acid + an N-terminal L-alpha-aminoacyl-[peptide] [RHEA:23904]
  glutathione + H2O = L-cysteinylglycine + L-glutamate [RHEA:28807]
  an S-substituted glutathione + H2O = an S-substituted L-cysteinylglycine + L-glutamate [RHEA:59468]
Member: gamma-glutamyltransferase (EC 2.3.2.2); glutathione gamma-glutamate hydrolase (EC 3.4.19.13); leukotriene-C4 hydrolase (EC 3.4.19.14). Genes: Ggt5 (LOXLEU_R02586, A0A7K9G6W3)
  an N-terminal (5-L-glutamyl)-[peptide] + an alpha-amino acid = 5-L-glutamyl amino acid + an N-terminal L-alpha-aminoacyl-[peptide] [RHEA:23904]
  an S-substituted glutathione + H2O = an S-substituted L-cysteinylglycine + L-glutamate [RHEA:59468]
  glutathione + H2O = L-cysteinylglycine + L-glutamate [RHEA:28807]
  leukotriene C4 + H2O = leukotriene D4 + L-glutamate [RHEA:31563]
  S-[(2E,6E,10E)-geranylgeranyl]-L-glutathione + H2O = S-[(2E,6E,10E)-geranylgeranyl]-L-cysteinylglycine + L-glutamate [RHEA:65120]

Pathway: glutathione metabolism (sulfur metabolism) in Loxia leucoptera.
